Hunk
Organism: Rattus norvegicus (translated from human by orthology)
Evidence: text mining, prediction, high-throughput screens or automatic expansion of pathway diagrams; not curated as such by hand
Identifier: A0A8I5ZV60

Text-mined or predicted regulation:
- Tp53 (Cellular tumor antigen p53) induces transcription of Hunk [ExTRI; PMID 7494329]
- Transcription factors without a cited paper, each regulates transcription of Hunk: A0A8I5ZMQ8, Egr1, Esr1, Ets1, Fos, Foxa1, Gata3, Hnf4a, Spi1, Tfap2c [PAZAR, DoRothEA confidence D]; A0A8I6ADX8, Clock [ReMap, DoRothEA confidence D]